Protoheme biosynthesis in Breznakibacter xylanolyticus

Class: Porphyrin-containing compound metabolism. Proteins placed by automatic annotation (unreviewed entries).

Sub-pathway: protoheme from protoporphyrin-IX
Step 1 of 1: protoporphyrin ferrochelatase (EC 4.98.1.1); coproporphyrin ferrochelatase (EC 4.99.1.9). Genes: hemH (LX69_02801, A0A2W7NI69)
  heme b + 2 H(+) = protoporphyrin IX + Fe(2+) [RHEA:22584]
  Fe-coproporphyrin III + 2 H(+) = coproporphyrin III + Fe(2+) [RHEA:49572]

Not placed at a step:
Member: coproporphyrinogen III oxidase (coproporphyrin-forming) (EC 1.3.3.15). Genes: LX69_02802 (A0A2W7N3B2)
  coproporphyrinogen III + 3 O2 = coproporphyrin III + 3 H2O2 [RHEA:43436]
